Organism: Vitis vinifera

Inferred computationally, by protein orthology, from the curated rice pathway; names of forms and residue numbers follow that pathway's proteins.

Steps, following the curated links (steps without a link are placed after those that make their inputs):

Step 1: Phenylalanine ammonia-lyase
Equation: L-Phe -> NH3 + trans-cinnamate
Location: cytosol
Catalysed by: Homologues of phenylalanine ammonia-lyase (LOC_OS04G43760.1), phenylalanine ammonia-lyase activity (EC 4.3.1.24)
Where:
  L-Phe = L-phenylalanine zwitterion
  trans-cinnamate = trans-cinnamic acid
  Homologues of phenylalanine ammonia-lyase (LOC_OS04G43760.1) = any of Vitvi13g00622, Vitvi00g04609, Vitvi06g04091
Follows, from another pathway: aromatic amino acid transferase
Followed by: step 2

Step 2: Trans-cinnamate 4-monooxygenase
Equation: trans-cinnamate + O2 + NADPH + H+ -> H2O + NADP+ + 4-coumarate
Location: cytosol
Catalysed by: Vitvi06g00803, trans-cinnamate 4-monooxygenase activity (EC 1.14.14.91)
Where:
  4-coumarate = trans-4-coumaric acid

Step 3: ferulate+coenzyme A+ATP->feruloyl-CoA+AMP+diphosphate
Equation: ATP + CoA-SH + ferulate -> AMP + PPi + feruloyl-CoA
Location: cytosol
Catalysed by: AMP-binding domain containing protein (LOC_OS02G46970.1), CoA-ligase activity
Where:
  CoA-SH = coenzyme A(4-)
  ferulate = trans-ferulic acid
  feruloyl-CoA = trans-feruloyl-CoA
  AMP-binding domain containing protein (LOC_OS02G46970.1) = any of Vitvi16g00139, Homologues of 4 coumarate-CoA ligase like 1 (LOC_OS08G14760.1)
  Homologues of 4 coumarate-CoA ligase like 1 (LOC_OS08G14760.1) = any of Vitvi11g01257, Vitvi11g01258

Step 4: caffeate+coenzyme A+ATP->caffeoyl-CoA+AMP+diphosphate
Equation: ATP + CoA-SH + caffeate -> AMP + PPi + caffeoyl-CoA
Location: cytosol
Catalysed by: AMP-binding domain containing protein (LOC_OS02G46970.1), CoA-ligase activity
Where:
  caffeate = cis-caffeic acid

Members (7): Vitvi00g04609, Vitvi06g00803, Vitvi06g04091, Vitvi11g01257, Vitvi11g01258, Vitvi13g00622, Vitvi16g00139

Name of the pathway: Suberin biosynthesis
Plant Reactome R-VVN-1119418; GO: suberin biosynthetic process (GO:0010345)

Parent pathway: Secondary metabolism